beta-Alanine metabolism - Ictalurus punctatus (channel catfish)
KEGG pathway ipu00410
Organism: Ictalurus punctatus (channel catfish) (Eukaryotes > Animals > Fishes > Siluriformes)
Derived from the reference map by orthology, which does not show that the pathway is active here.
Class: Metabolism > Metabolism of other amino acids

[Pyrimidine degradation, uracil => beta-alanine, thymine => 3-aminoisobutanoate (module M00046, complete in this genome)]
Step 1: Uracil <=> 5,6-Dihydrouracil. 5,6-Dihydrouracil + NADP+ <=> Uracil + NADPH + H+ (R00978, EC 1.3.1.2). Catalysed by dihydropyrimidine dehydrogenase (NADP+): dpyda.1 (108268608).
Step 2: 5,6-Dihydrouracil <=> 3-Ureidopropionate. 5,6-Dihydrouracil + H2O <=> 3-Ureidopropionate (R02269, EC 3.5.2.2). Catalysed by dihydropyrimidinase: dpys (108256537).
Step 3: 3-Ureidopropionate <=> beta-Alanine. 3-Ureidopropionate + H2O <=> beta-Alanine + CO2 + Ammonia (R00905, EC 3.5.1.6). Catalysed by beta-ureidopropionase: upb1 (100528125).
Step 4: New starting compound: Thymine => (R)-5,6-Dihydrothymine. (R)-5,6-Dihydrothymine + NADP+ <=> Thymine + NADPH + H+ (R01415, EC 1.3.1.2). Catalysed by dihydropyrimidine dehydrogenase (NADP+): dpyda.1.
Step 5: (R)-5,6-Dihydrothymine => (R)-3-Ureidoisobutyrate. (R)-5,6-Dihydrothymine + H2O <=> (R)-3-Ureidoisobutyrate (R03055, EC 3.5.2.2). Catalysed by dihydropyrimidinase: dpys.
Step 6: (R)-3-Ureidoisobutyrate => (R)-3-Amino-2-methylpropanoate. (R)-3-Ureidoisobutyrate + H2O <=> (R)-3-Amino-2-methylpropanoate + CO2 + Ammonia (R04666, EC 3.5.1.6). Catalysed by beta-ureidopropionase: upb1.

[Malonate semialdehyde pathway, propanoyl-CoA => acetyl-CoA (module M00013, partly present)]
Step 1: Propanoyl-CoA <=> Propenoyl-CoA. Electron-transferring flavoprotein + Propanoyl-CoA <=> Reduced electron-transferring flavoprotein + Propenoyl-CoA (R04432, EC 1.3.8.1). Catalysed by butyryl-CoA dehydrogenase: acads (100305084). Alternatively: Propanoyl-CoA + Oxygen <=> Propenoyl-CoA + Hydrogen peroxide (R12356, EC 1.3.3.6). Catalysed by acyl-CoA oxidase: acox3 (108267732), acox1 (108273108).
Step 2: Propenoyl-CoA <=> 3-Hydroxypropionyl-CoA. 3-Hydroxypropionyl-CoA <=> Propenoyl-CoA + H2O (R03045, EC 4.2.1.17). Catalysed by enoyl-CoA hydratase: echs1 (100528847); enoyl-CoA hydratase / 3-hydroxyacyl-CoA dehydrogenase / 3,2-trans-enoyl-CoA isomerase: ehhadh (108266325); enoyl-CoA hydratase / long-chain 3-hydroxyacyl-CoA dehydrogenase: hadhab (100304971), hadhaa (108257474).
Step 3: 3-Hydroxypropionyl-CoA <=> 3-Hydroxypropanoate. 3-Hydroxypropanoate + CoA <=> 3-Hydroxypropionyl-CoA + H2O (R03158, EC 3.1.2.4). Catalysed by 3-hydroxyisobutyryl-CoA hydrolase: hibch (108266808).
Step 4: 3-Hydroxypropanoate <=> 3-Oxopropanoate. Reaction R01608. No gene is listed for this step.
Step 5: 3-Oxopropanoate => Acetyl-CoA. 3-Oxopropanoate + CoA + NAD+ <=> Acetyl-CoA + CO2 + NADH + H+ (R00705, EC 1.2.1.18, 1.2.1.27). Catalysed by malonate-semialdehyde dehydrogenase (acetylating) / methylmalonate-semialdehyde dehydrogenase: aldh6a1 (108269938). Alternatively: 3-Oxopropanoate + CoA + NADP+ <=> Acetyl-CoA + CO2 + NADPH + H+ (R00706, EC 1.2.1.18). Catalysed by malonate-semialdehyde dehydrogenase (acetylating) / methylmalonate-semialdehyde dehydrogenase: aldh6a1.

[Further reactions]
  beta-Alanine <=> 3-Oxopropanoate. beta-Alanine + 2-Oxoglutarate <=> 3-Oxopropanoate + L-Glutamate (R00908, EC 2.6.1.19). Catalysed by 4-aminobutyrate aminotransferase / (S)-3-amino-2-methylpropionate transaminase: abat (108278404).
  Carnosine => beta-Alanine + L-Histidine. Carnosine + H2O <=> beta-Alanine + L-Histidine (R01166, EC 3.4.13.18). Catalysed by cytosolic nonspecific dipeptidase: cndp2 (108257136).
  L-Aspartate => beta-Alanine. L-Aspartate <=> beta-Alanine + CO2 (R00489, EC 4.1.1.11, 4.1.1.15). Catalysed by glutamate decarboxylase: gad3 (108280641), gad1a (108266829), gad2 (108272908), gad1b (108271649); sulfinoalanine decarboxylase / aspartate 1-decarboxylase: csad (108276462).
  Malonyl-CoA => Acetyl-CoA. Malonyl-CoA <=> Acetyl-CoA + CO2 (R00233, EC 4.1.1.9). Catalysed by malonyl-CoA decarboxylase: mlycd (108264274).
  Spermine => Spermidine + 3-Aminopropanal. Spermine + Oxygen + H2O <=> Spermidine + 3-Aminopropanal + Hydrogen peroxide (R09076, EC 1.5.3.16). Catalysed by spermine oxidase: 108266459, 108266460, smox (108260499), paox1 (108265130).
  3-Aminopropanal => beta-Alanine. 3-Aminopropanal + NAD+ + H2O <=> beta-Alanine + NADH + H+ (R00904, EC 1.2.1.3, 1.2.1.5). Catalysed by aldehyde dehydrogenase (NAD+): aldh3a2b (108279089), 100304853, aldh3a1 (108277490), aldh3a2a (108277491), aldh16a1 (108280249); aldehyde dehydrogenase (NAD(P)+): aldh3b1 (108258475); aldehyde dehydrogenase family 9 member A1: aldh9a1b (108267615), aldh9a1a.1 (100304680); aldehyde dehydrogenase family 7 member A1: aldh7a1 (108277325).
  4-Aminobutyraldehyde => 4-Aminobutanoate. 4-Aminobutyraldehyde + NAD+ + H2O <=> 4-Aminobutanoate + NADH + H+ (R02549, EC 1.2.1.3). Catalysed by aldehyde dehydrogenase (NAD+): aldh3a2b, 100304853, aldh3a1, aldh3a2a, aldh16a1; aldehyde dehydrogenase family 9 member A1: aldh9a1b, aldh9a1a.1; aldehyde dehydrogenase family 7 member A1: aldh7a1.
  1,3-Diaminopropane => 3-Aminopropanal. 1,3-Diaminopropane + Oxygen + H2O <=> 3-Aminopropanal + Ammonia + Hydrogen peroxide (R03139, EC 1.4.3.21). Catalysed by primary-amine oxidase: aoc2 (108276610).

[Compounds on the reference map, across all species]
Acetyl-CoA; L-Aspartate; Malonyl-CoA; beta-Alanine; Propanoyl-CoA; Uracil; L-Histidine; 3-Oxopropanoate; Spermidine; 4-Aminobutanoate; Malonate; Carnosine; 5,6-Dihydrouracil; 4-Aminobutyraldehyde; Spermine; Propynoate; Pantothenate; Propenoyl-CoA; 1,3-Diaminopropane; 3-Hydroxypropanoate; N-Acetyl-beta-alanine; beta-Alanyl-N(pi)-methyl-L-histidine; beta-Alanyl-CoA; 3-Ureidopropionate; D-4'-Phosphopantothenate; Quinolinate; beta-Alanyl-L-arginine; beta-Alanyl-L-lysine; 3-Aminopropanal; 3-Hydroxypropionyl-CoA; beta-Nitropropanoate; 3-Aminopropiononitrile

[Modules complete in this genome]
  Pyrimidine degradation, uracil => beta-alanine, thymine => 3-aminoisobutanoate (M00046)

[Related pathways]
  Fatty acid biosynthesis; Pyrimidine metabolism; Alanine, aspartate and glutamate metabolism; Arginine and proline metabolism; Propanoate metabolism; Pantothenate and CoA biosynthesis
